Purine metabolism - Sphingopyxis granuli
KEGG pathway sgi00230
Organism: Sphingopyxis granuli (Prokaryotes > Bacteria > Alphaproteobacteria > Sphingopyxis)
Genes are placed on KEGG's reference pathway by orthology. The organism may not use every step.
Class: Metabolism > Nucleotide metabolism

De novo purine biosynthesis, PRPP + glutamine => IMP (module M00048, complete in this genome)
1. 5-Phospho-alpha-D-ribose 1-diphosphate + L-Glutamine => 5-Phosphoribosylamine. 5-Phosphoribosylamine + Diphosphate + L-Glutamate <=> L-Glutamine + 5-Phospho-alpha-D-ribose 1-diphosphate + H2O (R01072, EC 2.4.2.14). Catalysed by amidophosphoribosyltransferase: purF (SGRAN_2326).
2. 5-Phosphoribosylamine => 5'-Phosphoribosylglycinamide. ATP + 5-Phosphoribosylamine + Glycine <=> ADP + Orthophosphate + 5'-Phosphoribosylglycinamide (R04144, EC 6.3.4.13). Catalysed by phosphoribosylamine---glycine ligase: purD (SGRAN_3945).
3. 5'-Phosphoribosylglycinamide => 5'-Phosphoribosyl-N-formylglycinamide. 10-Formyltetrahydrofolate + 5'-Phosphoribosylglycinamide <=> Tetrahydrofolate + 5'-Phosphoribosyl-N-formylglycinamide (R04325, EC 2.1.2.2). Catalysed by phosphoribosylglycinamide formyltransferase 1: purN (SGRAN_2976).
4. 5'-Phosphoribosyl-N-formylglycinamide => 2-(Formamido)-N1-(5'-phosphoribosyl)acetamidine. ATP + 5'-Phosphoribosyl-N-formylglycinamide + L-Glutamine + H2O <=> ADP + Orthophosphate + 2-(Formamido)-N1-(5'-phosphoribosyl)acetamidine + L-Glutamate (R04463, EC 6.3.5.3). Catalysed by phosphoribosylformylglycinamidine synthase subunit PurS: purS (SGRAN_0799); phosphoribosylformylglycinamidine synthase subunit PurQ / glutaminase: purQ (SGRAN_0800); phosphoribosylformylglycinamidine synthase subunit PurL: purL (SGRAN_0969).
5. 2-(Formamido)-N1-(5'-phosphoribosyl)acetamidine => Aminoimidazole ribotide. ATP + 2-(Formamido)-N1-(5'-phosphoribosyl)acetamidine <=> ADP + Orthophosphate + Aminoimidazole ribotide (R04208, EC 6.3.3.1). Catalysed by phosphoribosylformylglycinamidine cyclo-ligase: purM (SGRAN_2975).
6. Aminoimidazole ribotide => 5-Carboxyamino-1-(5-phospho-D-ribosyl)imidazole. ATP + Aminoimidazole ribotide + HCO3- <=> ADP + Orthophosphate + 5-Carboxyamino-1-(5-phospho-D-ribosyl)imidazole (R07404, EC 6.3.4.18). Catalysed by 5-(carboxyamino)imidazole ribonucleotide synthase: purK (SGRAN_3904).
7. 5-Carboxyamino-1-(5-phospho-D-ribosyl)imidazole <=> 1-(5-Phospho-D-ribosyl)-5-amino-4-imidazolecarboxylate (R07405, EC 5.4.99.18). Catalysed by 5-(carboxyamino)imidazole ribonucleotide mutase: purE (SGRAN_3903).
8. 1-(5-Phospho-D-ribosyl)-5-amino-4-imidazolecarboxylate <=> 1-(5'-Phosphoribosyl)-5-amino-4-(N-succinocarboxamide)-imidazole. ATP + 1-(5-Phospho-D-ribosyl)-5-amino-4-imidazolecarboxylate + L-Aspartate <=> ADP + Orthophosphate + 1-(5'-Phosphoribosyl)-5-amino-4-(N-succinocarboxamide)-imidazole (R04591, EC 6.3.2.6). Catalysed by phosphoribosylaminoimidazole-succinocarboxamide synthase: purC (SGRAN_0794).
9. 1-(5'-Phosphoribosyl)-5-amino-4-(N-succinocarboxamide)-imidazole <=> 1-(5'-Phosphoribosyl)-5-amino-4-imidazolecarboxamide. 1-(5'-Phosphoribosyl)-5-amino-4-(N-succinocarboxamide)-imidazole <=> Fumarate + 1-(5'-Phosphoribosyl)-5-amino-4-imidazolecarboxamide (R04559, EC 4.3.2.2). Catalysed by adenylosuccinate lyase: purB (SGRAN_2274).
10. 1-(5'-Phosphoribosyl)-5-amino-4-imidazolecarboxamide => 1-(5'-Phosphoribosyl)-5-formamido-4-imidazolecarboxamide. 10-Formyltetrahydrofolate + 1-(5'-Phosphoribosyl)-5-amino-4-imidazolecarboxamide <=> Tetrahydrofolate + 1-(5'-Phosphoribosyl)-5-formamido-4-imidazolecarboxamide (R04560, EC 2.1.2.3). Catalysed by phosphoribosylaminoimidazolecarboxamide formyltransferase / IMP cyclohydrolase: purH (SGRAN_3703).
11. 1-(5'-Phosphoribosyl)-5-formamido-4-imidazolecarboxamide <=> IMP. IMP + H2O <=> 1-(5'-Phosphoribosyl)-5-formamido-4-imidazolecarboxamide (R01127, EC 3.5.4.10). Catalysed by phosphoribosylaminoimidazolecarboxamide formyltransferase / IMP cyclohydrolase: purH.

Guanine ribonucleotide biosynthesis, IMP => GDP,GTP (module M00050, complete in this genome)
1. IMP => Xanthosine 5'-phosphate. IMP + NAD+ + H2O <=> Xanthosine 5'-phosphate + NADH + H+ (R01130, EC 1.1.1.205). Catalysed by IMP dehydrogenase: guaB (SGRAN_2988).
2. Xanthosine 5'-phosphate => GMP. ATP + Xanthosine 5'-phosphate + Ammonia <=> AMP + Diphosphate + GMP (R01230, EC 6.3.5.2). Catalysed by GMP synthase (glutamine-hydrolysing): guaA (SGRAN_1334). Alternatively: ATP + Xanthosine 5'-phosphate + L-Glutamine + H2O <=> AMP + Diphosphate + GMP + L-Glutamate (R01231, EC 6.3.5.2). Catalysed by GMP synthase (glutamine-hydrolysing): guaA.
3. GMP <=> GDP. ATP + GMP <=> ADP + GDP (R00332, EC 2.7.4.8). Catalysed by guanylate kinase: gmk (SGRAN_3692).
4. GDP <=> GTP. ATP + GDP <=> ADP + GTP (R00330, EC 2.7.4.6). Catalysed by nucleoside-diphosphate kinase: ndk (SGRAN_2978).

Adenine ribonucleotide biosynthesis, IMP => ADP,ATP (module M00049, complete in this genome)
1. IMP => N6-(1,2-Dicarboxyethyl)-AMP. GTP + IMP + L-Aspartate <=> GDP + Orthophosphate + N6-(1,2-Dicarboxyethyl)-AMP (R01135, EC 6.3.4.4). Catalysed by adenylosuccinate synthase: purA (SGRAN_1302).
2. N6-(1,2-Dicarboxyethyl)-AMP => AMP. N6-(1,2-Dicarboxyethyl)-AMP <=> Fumarate + AMP (R01083, EC 4.3.2.2). Catalysed by adenylosuccinate lyase: purB.
3. AMP <=> ADP. ATP + AMP <=> 2 ADP (R00127, EC 2.7.4.3). Catalysed by adenylate kinase: adk (SGRAN_0319).
4. ADP <=> ATP. ATP + NDP <=> ADP + Nucleoside triphosphate (R00331, EC 2.7.4.6). Catalysed by nucleoside-diphosphate kinase: ndk.

Deoxyribonucleotide biosynthesis, ADP/GDP/CDP/UDP => dATP/dGTP/dCTP/dUTP (module M00053, complete in this genome)
1. ADP => dADP. dADP + Thioredoxin disulfide + H2O <=> Thioredoxin + ADP (R02017, EC 1.17.4.1). Catalysed by ribonucleoside-diphosphate reductase alpha chain: nrdA (SGRAN_3659), nrdZ (SGRAN_3862); ribonucleoside-diphosphate reductase beta chain: nrdF (SGRAN_3660).
2. dADP <=> dATP. ATP + dADP <=> ADP + dATP (R01137, EC 2.7.4.6). Catalysed by nucleoside-diphosphate kinase: ndk.
3. New starting compound: GDP => dGDP. dGDP + Thioredoxin disulfide + H2O <=> GDP + Thioredoxin (R02019, EC 1.17.4.1). Catalysed by ribonucleoside-diphosphate reductase alpha chain: nrdA, nrdZ; ribonucleoside-diphosphate reductase beta chain: nrdF.
4. dGDP <=> dGTP. ATP + dGDP <=> ADP + dGTP (R01857, EC 2.7.4.6). Catalysed by nucleoside-diphosphate kinase: ndk.
5. New starting compound: CDP => dCDP. dCDP + Thioredoxin disulfide + H2O <=> Thioredoxin + CDP (R02024, EC 1.17.4.1). Catalysed by ribonucleoside-diphosphate reductase alpha chain: nrdA, nrdZ; ribonucleoside-diphosphate reductase beta chain: nrdF.
6. dCDP => dCTP. ATP + dCDP <=> ADP + dCTP (R02326, EC 2.7.4.6). Catalysed by nucleoside-diphosphate kinase: ndk.
7. New starting compound: UDP => dUDP. dUDP + Thioredoxin disulfide + H2O <=> Thioredoxin + UDP (R02018, EC 1.17.4.1). Catalysed by ribonucleoside-diphosphate reductase alpha chain: nrdA, nrdZ; ribonucleoside-diphosphate reductase beta chain: nrdF.
8. dUDP => dUTP. ATP + dUDP <=> ADP + dUTP (R02331, EC 2.7.4.6). Catalysed by nucleoside-diphosphate kinase: ndk.

Adenine ribonucleotide degradation, AMP => Urate (module M00958, partly present)
1. AMP => IMP. Reaction R00181. No gene is listed for this step.
2. IMP => Inosine. IMP + H2O <=> Inosine + Orthophosphate (R01126, EC 3.1.3.5). Catalysed by 5'/3'-nucleotidase: surE (SGRAN_1668).
3. From the substrate of step 1: AMP => Adenosine. AMP + H2O <=> Adenosine + Orthophosphate (R00183, EC 3.1.3.5). Catalysed by 5'/3'-nucleotidase: surE.
4. Adenosine => Inosine. Adenosine + H2O <=> Inosine + Ammonia (R01560, EC 3.5.4.4). Catalysed by purine-nucleoside/S-methyl-5'-thioadenosine phosphorylase / adenosine deaminase: yfiH (SGRAN_1275).
5. Inosine <=> Hypoxanthine. Inosine + Orthophosphate <=> Hypoxanthine + alpha-D-Ribose 1-phosphate (R01863, EC 2.4.2.1). Catalysed by purine-nucleoside/S-methyl-5'-thioadenosine phosphorylase / adenosine deaminase: yfiH.
6. Hypoxanthine => Xanthine. Reaction R01768 or R01769. No gene is listed for this step.
7. Xanthine => Urate. Reaction R02103 or R02107. No gene is listed for this step.

Guanine ribonucleotide degradation, GMP => Urate (module M00959, partly present)
1. GMP => Guanosine. GMP + H2O <=> Guanosine + Orthophosphate (R01227, EC 3.1.3.5). Catalysed by 5'/3'-nucleotidase: surE.
2. Guanosine <=> Guanine. Guanosine + Orthophosphate <=> Guanine + alpha-D-Ribose 1-phosphate (R02147, EC 2.4.2.1). Catalysed by purine-nucleoside/S-methyl-5'-thioadenosine phosphorylase / adenosine deaminase: yfiH.
3. Guanine => Xanthine. Guanine + H2O <=> Xanthine + Ammonia (R01676, EC 3.5.4.3). Catalysed by guanine deaminase: guaD (SGRAN_2694).
4. Xanthine => Urate. Reaction R02103 or R02107. No gene is listed for this step.

Further reactions
  D-Ribose 5-phosphate => 5-Phospho-alpha-D-ribose 1-diphosphate. ATP + D-Ribose 5-phosphate <=> AMP + 5-Phospho-alpha-D-ribose 1-diphosphate (R01049, EC 2.7.6.1). Catalysed by ribose-phosphate pyrophosphokinase: prs2 (SGRAN_0338), prs3 (SGRAN_0587), prs1 (SGRAN_2818).
  1-(5'-Phosphoribosyl)-5-amino-4-imidazolecarboxamide <=> 5-Amino-4-imidazolecarboxyamide. 1-(5'-Phosphoribosyl)-5-amino-4-imidazolecarboxamide + Diphosphate <=> 5-Amino-4-imidazolecarboxyamide + 5-Phospho-alpha-D-ribose 1-diphosphate (R04378, EC 2.4.2.7). Catalysed by adenine phosphoribosyltransferase: apt (SGRAN_2130).
  AMP => Adenine. AMP + H2O <=> Adenine + D-Ribose 5-phosphate (R00182, EC 3.2.2.4). Catalysed by AMP nucleosidase: amn (SGRAN_3472).
  dAMP <=> dADP. ATP + dAMP <=> ADP + dADP (R01547, EC 2.7.4.3). Catalysed by adenylate kinase: adk.
  dAMP <=> Deoxyadenosine. dAMP + H2O <=> Deoxyadenosine + Orthophosphate (R02088, EC 3.1.3.5). Catalysed by 5'/3'-nucleotidase: surE.
  AMP <=> Adenine. AMP + Diphosphate <=> Adenine + 5-Phospho-alpha-D-ribose 1-diphosphate (R00190, EC 2.4.2.7). Catalysed by adenine phosphoribosyltransferase: apt.
  Adenosine <=> Adenine. Adenosine + Orthophosphate <=> Adenine + alpha-D-Ribose 1-phosphate (R01561, EC 2.4.2.1). Catalysed by purine-nucleoside/S-methyl-5'-thioadenosine phosphorylase / adenosine deaminase: yfiH.
  Xanthosine 5'-phosphate => Xanthosine. Xanthosine 5'-phosphate + H2O <=> Xanthosine + Orthophosphate (R02719, EC 3.1.3.5). Catalysed by 5'/3'-nucleotidase: surE.
  ATP => AMP. ATP + H2O <=> AMP + Diphosphate (R00087, EC 3.6.1.9). Catalysed by nucleoside triphosphate diphosphatase: mazG (SGRAN_2212).
  ATP => 3',5'-Cyclic AMP. ATP <=> 3',5'-Cyclic AMP + Diphosphate (R00089, EC 4.6.1.1). Catalysed by adenylate cyclase: SGRAN_1248.
  3',5'-Cyclic AMP => AMP. 3',5'-Cyclic AMP + H2O <=> AMP (R00191, EC 3.1.4.53). Catalysed by 3',5'-cyclic-AMP phosphodiesterase: cpdA (SGRAN_1242).
  dGTP => dGMP. dGTP + H2O <=> dGMP + Diphosphate (R01855, EC 3.6.1.-). Catalysed by XTP/dITP diphosphohydrolase: rdgB (SGRAN_1692).
  dGMP <=> Deoxyguanosine. dGMP + H2O <=> Deoxyguanosine + Orthophosphate (R01968, EC 3.1.3.5). Catalysed by 5'/3'-nucleotidase: surE.
  dGMP <=> dGDP. ATP + dGMP <=> ADP + dGDP (R02090, EC 2.7.4.8). Catalysed by guanylate kinase: gmk.
  N6-Succino-2-amino-2'-deoxyadenylate => dZMP. N6-Succino-2-amino-2'-deoxyadenylate <=> dZMP + Fumarate (R12851, EC 4.3.2.2). Catalysed by adenylosuccinate lyase: purB.
  dZMP => dZDP. dZMP + ATP <=> dZDP + ADP (R12852, EC 2.7.4.8). Catalysed by guanylate kinase: gmk.
  dZDP => dZTP. dZDP + ATP <=> dZTP + ADP (R12853, EC 2.7.4.6). Catalysed by nucleoside-diphosphate kinase: ndk.
  dGTP => Deoxyguanosine. dGTP + H2O <=> Deoxyguanosine + Triphosphate (R01856, EC 3.1.5.1). Catalysed by dGTPase: dgt (SGRAN_1491).
  GTP => GMP. GTP + H2O <=> GMP + Diphosphate (R00426, EC 3.6.1.9). Catalysed by nucleoside triphosphate diphosphatase: mazG.
  GTP => Guanosine 3'-diphosphate 5'-triphosphate. ATP + GTP <=> AMP + Guanosine 3'-diphosphate 5'-triphosphate (R00429, EC 2.7.6.5). Catalysed by GTP diphosphokinase / guanosine-3',5'-bis(diphosphate) 3'-diphosphatase: rsh (SGRAN_3898).
  Guanosine 3'-diphosphate 5'-triphosphate <=> Guanosine 3',5'-bis(diphosphate). Guanosine 3'-diphosphate 5'-triphosphate + H2O <=> Guanosine 3',5'-bis(diphosphate) + Orthophosphate (R03409, EC 3.6.1.11, 3.6.1.40). Catalysed by exopolyphosphatase / guanosine-5'-triphosphate,3'-diphosphate pyrophosphatase: ppx (SGRAN_0700), SGRAN_2971.
  Guanosine 3',5'-bis(diphosphate) <=> GDP. Guanosine 3',5'-bis(diphosphate) + H2O <=> GDP + Diphosphate (R00336, EC 3.1.7.2). Catalysed by GTP diphosphokinase / guanosine-3',5'-bis(diphosphate) 3'-diphosphatase: rsh.
  GTP => 3',5'-Cyclic GMP. GTP <=> 3',5'-Cyclic GMP + Diphosphate (R00434, EC 4.6.1.1). Catalysed by adenylate cyclase: SGRAN_1248.
  IDP <=> ITP. ATP + IDP <=> ADP + ITP (R00722, EC 2.7.4.6). Catalysed by nucleoside-diphosphate kinase: ndk.
  ITP => IMP. ITP + H2O <=> IMP + Diphosphate (R00720, EC 3.6.1.66). Catalysed by XTP/dITP diphosphohydrolase: rdgB; nucleoside triphosphate diphosphatase: mazG.
  ADP-ribose => D-Ribose 5-phosphate. ADP-ribose + H2O <=> AMP + D-Ribose 5-phosphate (R01054, EC 3.6.1.13, 3.6.1.-). Catalysed by ADP-ribose diphosphatase: SGRAN_3143.
  XTP => Xanthosine 5'-phosphate. XTP + H2O <=> Xanthosine 5'-phosphate + Diphosphate (R02720, EC 3.6.1.66). Catalysed by XTP/dITP diphosphohydrolase: rdgB.
  dIDP <=> dITP. ATP + dIDP <=> ADP + dITP (R03530, EC 2.7.4.6). Catalysed by nucleoside-diphosphate kinase: ndk.
  dITP => 2'-Deoxyinosine 5'-phosphate. dITP + H2O <=> 2'-Deoxyinosine 5'-phosphate + Diphosphate (R03531, EC 3.6.1.66). Catalysed by XTP/dITP diphosphohydrolase: rdgB.
  3'-AMP => Adenosine. 3'-AMP + H2O <=> Adenosine + Orthophosphate (R01562, EC 3.1.3.6). Catalysed by 5'/3'-nucleotidase: surE.
  Guanosine 3'-phosphate => Guanosine. Guanosine 3'-phosphate + H2O <=> Guanosine + Orthophosphate (R02148, EC 3.1.3.6). Catalysed by 5'/3'-nucleotidase: surE.
  Sulfate => Adenylyl sulfate. ATP + Sulfate <=> Diphosphate + Adenylyl sulfate (R00529, EC 2.7.7.4). Catalysed by bifunctional enzyme CysN/CysC: cysC (SGRAN_2309); sulfate adenylyltransferase subunit 2: cysD (SGRAN_2310).
  Adenylyl sulfate => 3'-Phosphoadenylyl sulfate. ATP + Adenylyl sulfate <=> ADP + 3'-Phosphoadenylyl sulfate (R00509, EC 2.7.1.25). Catalysed by bifunctional enzyme CysN/CysC: cysC.

Modules complete in this genome
  De novo purine biosynthesis, PRPP + glutamine => IMP (M00048)
  Adenine ribonucleotide biosynthesis, IMP => ADP,ATP (M00049)
  Guanine ribonucleotide biosynthesis, IMP => GDP,GTP (M00050)
  Deoxyribonucleotide biosynthesis, ADP/GDP/CDP/UDP => dATP/dGTP/dCTP/dUTP (M00053)
  PRPP biosynthesis, ribose-5P => PRPP (M00005)
